# Protein biosynthesis > organelle machinery > plastidial ribosome biogenesis > rRNA maturation > 16S-rRNA maturation factor (RAP)

Organism: Arabidopsis thaliana
Source: MapMan bin assignment (MapMan store resource 532)

Genes assigned to this bin (1):
- RAP (RAP)

Identifier: 17.6.2.1.7
Parent bin: Protein biosynthesis > organelle machinery > plastidial ribosome biogenesis > rRNA maturation
